Organism: Magnolia biondii
Source: MapMan bin assignment (PLAZA 5.0)

Genes assigned to this bin (17):
MBI05_g19774_MAGBIO, MBI05_g23582_MAGBIO, MBI05_g36786_MAGBIO, MBI06_g41341_MAGBIO, MBI08_g04316_MAGBIO, MBI08_g41525_MAGBIO, MBI11_g01310_MAGBIO, MBI13_g30133_MAGBIO, MBI13_g35422_MAGBIO, MBI15_g16773_MAGBIO, MBI15_g18198_MAGBIO, MBI15_g22716_MAGBIO, MBI15_g26774_MAGBIO, MBI15_g26775_MAGBIO, MBI15_g28684_MAGBIO, MBI15_g38434_MAGBIO, MBI15_g43331_MAGBIO

MapMan bin: Enzyme classification > EC_4 lyases > EC_4.3 carbon-nitrogen lyase
Identifier: 50.4.3
Parent bin: Enzyme classification > EC_4 lyases
